Fatty acid biosynthesis - Legionella jordanis
KEGG pathway ljr00061
Organism: Legionella jordanis (Prokaryotes > Bacteria > other Gammaproteobacteria > Legionella)
The steps and any description are KEGG's general ones. This genome's genes are matched to them by orthology.
Class: Metabolism > Lipid metabolism

## Fatty acid biosynthesis, elongation (module M00083, complete in this genome)
Step 1: Acetyl-[acyl-carrier protein] + Malonyl-[acyl-carrier protein] => Acetoacetyl-[acp]. Acetyl-[acyl-carrier protein] + Malonyl-[acyl-carrier protein] <=> Acetoacetyl-[acp] + CO2 + Acyl-carrier protein (R04355, EC 2.3.1.179, 2.3.1.41). Catalysed by 3-oxoacyl-[acyl-carrier-protein] synthase I: fabFn (NCTC11533_00293); 3-oxoacyl-[acyl-carrier-protein] synthase II: fabB_1 (NCTC11533_00125), fabFc (NCTC11533_00292), fabB_2 (NCTC11533_01328).
Step 2: Acetoacetyl-[acp] <=> (3R)-3-Hydroxybutanoyl-[acyl-carrier protein]. (3R)-3-Hydroxybutanoyl-[acyl-carrier protein] + NADP+ <=> Acetoacetyl-[acp] + NADPH + H+ (R04533, EC 1.1.1.100). Catalysed by 3-oxoacyl-[acyl-carrier protein] reductase: fabG_2 (NCTC11533_01326).
Step 3: (3R)-3-Hydroxybutanoyl-[acyl-carrier protein] <=> But-2-enoyl-[acyl-carrier protein]. (3R)-3-Hydroxybutanoyl-[acyl-carrier protein] <=> But-2-enoyl-[acyl-carrier protein] + H2O (R04428, EC 4.2.1.59). Catalysed by 3-hydroxyacyl-[acyl-carrier-protein] dehydratase: fabZ (NCTC11533_00482).
Step 4: But-2-enoyl-[acyl-carrier protein] <=> Butyryl-[acp]. Butyryl-[acp] + NAD+ <=> But-2-enoyl-[acyl-carrier protein] + NADH + H+ (R04429, EC 1.3.1.9). Catalysed by enoyl-[acyl-carrier protein] reductase I: fabI (NCTC11533_00648). Alternatively: Butyryl-[acp] + NADP+ <=> But-2-enoyl-[acyl-carrier protein] + NADPH + H+ (R04430, EC 1.3.1.10, 1.3.1.104). Catalysed by enoyl-[acyl-carrier protein] reductase I: fabI; enoyl-[acyl-carrier protein] reductase III: fabL (NCTC11533_00288).
Step 5: Butyryl-[acp] + Malonyl-[acyl-carrier protein] => 3-Oxohexanoyl-[acp]. Butyryl-[acp] + Malonyl-[acyl-carrier protein] <=> 3-Oxohexanoyl-[acp] + CO2 + Acyl-carrier protein (R04952, EC 2.3.1.179, 2.3.1.41). Catalysed by 3-oxoacyl-[acyl-carrier-protein] synthase I: fabFn; 3-oxoacyl-[acyl-carrier-protein] synthase II: fabB_1, fabFc, fabB_2.
Step 6: 3-Oxohexanoyl-[acp] <=> (3R)-3-Hydroxyhexanoyl-[acyl-carrier protein]. (3R)-3-Hydroxyhexanoyl-[acyl-carrier protein] + NADP+ <=> 3-Oxohexanoyl-[acp] + NADPH + H+ (R04953, EC 1.1.1.100). Catalysed by 3-oxoacyl-[acyl-carrier protein] reductase: fabG_2.
Step 7: (3R)-3-Hydroxyhexanoyl-[acyl-carrier protein] <=> trans-Hex-2-enoyl-[acp]. (3R)-3-Hydroxyhexanoyl-[acyl-carrier protein] <=> trans-Hex-2-enoyl-[acp] + H2O (R04954, EC 4.2.1.59). Catalysed by 3-hydroxyacyl-[acyl-carrier-protein] dehydratase: fabZ.
Step 8: trans-Hex-2-enoyl-[acp] <=> Hexanoyl-[acp]. Hexanoyl-[acp] + NAD+ <=> trans-Hex-2-enoyl-[acp] + NADH + H+ (R04955, EC 1.3.1.9). Catalysed by enoyl-[acyl-carrier protein] reductase I: fabI. Alternatively: Hexanoyl-[acp] + NADP+ <=> trans-Hex-2-enoyl-[acp] + NADPH + H+ (R04956, EC 1.3.1.10, 1.3.1.104). Catalysed by enoyl-[acyl-carrier protein] reductase I: fabI; enoyl-[acyl-carrier protein] reductase III: fabL.
Step 9: Hexanoyl-[acp] + Malonyl-[acyl-carrier protein] => 3-Oxooctanoyl-[acp]. Hexanoyl-[acp] + Malonyl-[acyl-carrier protein] <=> 3-Oxooctanoyl-[acp] + CO2 + Acyl-carrier protein (R04957, EC 2.3.1.179, 2.3.1.41). Catalysed by 3-oxoacyl-[acyl-carrier-protein] synthase I: fabFn; 3-oxoacyl-[acyl-carrier-protein] synthase II: fabB_1, fabFc, fabB_2.
Step 10: 3-Oxooctanoyl-[acp] <=> (3R)-3-Hydroxyoctanoyl-[acyl-carrier protein]. (3R)-3-Hydroxyoctanoyl-[acyl-carrier protein] + NADP+ <=> 3-Oxooctanoyl-[acp] + NADPH + H+ (R04536, EC 1.1.1.100). Catalysed by 3-oxoacyl-[acyl-carrier protein] reductase: fabG_2.
Step 11: (3R)-3-Hydroxyoctanoyl-[acyl-carrier protein] <=> trans-Oct-2-enoyl-[acp]. (3R)-3-Hydroxyoctanoyl-[acyl-carrier protein] <=> trans-Oct-2-enoyl-[acp] + H2O (R04537, EC 4.2.1.59). Catalysed by 3-hydroxyacyl-[acyl-carrier-protein] dehydratase: fabZ.
Step 12: trans-Oct-2-enoyl-[acp] <=> Octanoyl-[acp]. Octanoyl-[acp] + NAD+ <=> trans-Oct-2-enoyl-[acp] + NADH + H+ (R04958, EC 1.3.1.9). Catalysed by enoyl-[acyl-carrier protein] reductase I: fabI. Alternatively: Octanoyl-[acp] + NADP+ <=> trans-Oct-2-enoyl-[acp] + NADPH + H+ (R04959, EC 1.3.1.10, 1.3.1.104). Catalysed by enoyl-[acyl-carrier protein] reductase I: fabI; enoyl-[acyl-carrier protein] reductase III: fabL.
Step 13: Octanoyl-[acp] + Malonyl-[acyl-carrier protein] => 3-Oxodecanoyl-[acp]. Octanoyl-[acp] + Malonyl-[acyl-carrier protein] <=> 3-Oxodecanoyl-[acp] + CO2 + Acyl-carrier protein (R04960, EC 2.3.1.179, 2.3.1.41). Catalysed by 3-oxoacyl-[acyl-carrier-protein] synthase I: fabFn; 3-oxoacyl-[acyl-carrier-protein] synthase II: fabB_1, fabFc, fabB_2.
Step 14: 3-Oxodecanoyl-[acp] <=> (3R)-3-Hydroxydecanoyl-[acyl-carrier protein]. (3R)-3-Hydroxydecanoyl-[acyl-carrier protein] + NADP+ <=> 3-Oxodecanoyl-[acp] + NADPH (R04534, EC 1.1.1.100). Catalysed by 3-oxoacyl-[acyl-carrier protein] reductase: fabG_2.
Step 15: (3R)-3-Hydroxydecanoyl-[acyl-carrier protein] <=> trans-Dec-2-enoyl-[acp]. (3R)-3-Hydroxydecanoyl-[acyl-carrier protein] <=> trans-Dec-2-enoyl-[acp] + H2O (R04535, EC 4.2.1.59). Catalysed by 3-hydroxyacyl-[acyl-carrier-protein] dehydratase: fabZ.
Step 16: trans-Dec-2-enoyl-[acp] <=> Decanoyl-[acp]. Decanoyl-[acp] + NAD+ <=> trans-Dec-2-enoyl-[acp] + NADH + H+ (R04961, EC 1.3.1.9). Catalysed by enoyl-[acyl-carrier protein] reductase I: fabI. Alternatively: Decanoyl-[acp] + NADP+ <=> trans-Dec-2-enoyl-[acp] + NADPH + H+ (R04962, EC 1.3.1.10, 1.3.1.104). Catalysed by enoyl-[acyl-carrier protein] reductase I: fabI; enoyl-[acyl-carrier protein] reductase III: fabL.
Step 17: Decanoyl-[acp] + Malonyl-[acyl-carrier protein] => 3-Oxododecanoyl-[acp]. Decanoyl-[acp] + Malonyl-[acyl-carrier protein] <=> 3-Oxododecanoyl-[acp] + CO2 + Acyl-carrier protein (R04963, EC 2.3.1.179, 2.3.1.41). Catalysed by 3-oxoacyl-[acyl-carrier-protein] synthase I: fabFn; 3-oxoacyl-[acyl-carrier-protein] synthase II: fabB_1, fabFc, fabB_2.
Step 18: 3-Oxododecanoyl-[acp] <=> (3R)-3-Hydroxydodecanoyl-[acyl-carrier protein]. (3R)-3-Hydroxydodecanoyl-[acyl-carrier protein] + NADP+ <=> 3-Oxododecanoyl-[acp] + NADPH + H+ (R04964, EC 1.1.1.100). Catalysed by 3-oxoacyl-[acyl-carrier protein] reductase: fabG_2.
Step 19: (3R)-3-Hydroxydodecanoyl-[acyl-carrier protein] <=> trans-Dodec-2-enoyl-[acp]. (3R)-3-Hydroxydodecanoyl-[acyl-carrier protein] <=> trans-Dodec-2-enoyl-[acp] + H2O (R04965, EC 4.2.1.59). Catalysed by 3-hydroxyacyl-[acyl-carrier-protein] dehydratase: fabZ.
Step 20: trans-Dodec-2-enoyl-[acp] <=> Dodecanoyl-[acyl-carrier protein]. Dodecanoyl-[acyl-carrier protein] + NAD+ <=> trans-Dodec-2-enoyl-[acp] + NADH + H+ (R04724, EC 1.3.1.9). Catalysed by enoyl-[acyl-carrier protein] reductase I: fabI. Alternatively: Dodecanoyl-[acyl-carrier protein] + NADP+ <=> trans-Dodec-2-enoyl-[acp] + NADPH + H+ (R04725, EC 1.3.1.10, 1.3.1.104). Catalysed by enoyl-[acyl-carrier protein] reductase I: fabI; enoyl-[acyl-carrier protein] reductase III: fabL.
Step 21: Dodecanoyl-[acyl-carrier protein] + Malonyl-[acyl-carrier protein] => 3-Oxotetradecanoyl-[acp]. Dodecanoyl-[acyl-carrier protein] + Malonyl-[acyl-carrier protein] <=> 3-Oxotetradecanoyl-[acp] + CO2 + Acyl-carrier protein (R04726, EC 2.3.1.179, 2.3.1.41). Catalysed by 3-oxoacyl-[acyl-carrier-protein] synthase I: fabFn; 3-oxoacyl-[acyl-carrier-protein] synthase II: fabB_1, fabFc, fabB_2.
Step 22: 3-Oxotetradecanoyl-[acp] <=> (3R)-3-Hydroxytetradecanoyl-[acyl-carrier protein]. (3R)-3-Hydroxytetradecanoyl-[acyl-carrier protein] + NADP+ <=> 3-Oxotetradecanoyl-[acp] + NADPH + H+ (R04566, EC 1.1.1.100). Catalysed by 3-oxoacyl-[acyl-carrier protein] reductase: fabG_2.
Step 23: (3R)-3-Hydroxytetradecanoyl-[acyl-carrier protein] <=> trans-Tetradec-2-enoyl-[acp]. (3R)-3-Hydroxytetradecanoyl-[acyl-carrier protein] <=> trans-Tetradec-2-enoyl-[acp] + H2O (R04568, EC 4.2.1.59). Catalysed by 3-hydroxyacyl-[acyl-carrier-protein] dehydratase: fabZ.
Step 24: trans-Tetradec-2-enoyl-[acp] <=> Tetradecanoyl-[acp]. Tetradecanoyl-[acp] + NAD+ <=> trans-Tetradec-2-enoyl-[acp] + NADH + H+ (R04966, EC 1.3.1.9). Catalysed by enoyl-[acyl-carrier protein] reductase I: fabI. Alternatively: Tetradecanoyl-[acp] + NADP+ <=> trans-Tetradec-2-enoyl-[acp] + NADPH + H+ (R04967, EC 1.3.1.10, 1.3.1.104). Catalysed by enoyl-[acyl-carrier protein] reductase I: fabI; enoyl-[acyl-carrier protein] reductase III: fabL.
Step 25: Tetradecanoyl-[acp] + Malonyl-[acyl-carrier protein] => 3-Oxohexadecanoyl-[acp]. Tetradecanoyl-[acp] + Malonyl-[acyl-carrier protein] <=> 3-Oxohexadecanoyl-[acp] + CO2 + Acyl-carrier protein (R04968, EC 2.3.1.179, 2.3.1.41). Catalysed by 3-oxoacyl-[acyl-carrier-protein] synthase I: fabFn; 3-oxoacyl-[acyl-carrier-protein] synthase II: fabB_1, fabFc, fabB_2.
Step 26: 3-Oxohexadecanoyl-[acp] <=> (3R)-3-Hydroxypalmitoyl-[acyl-carrier protein]. (3R)-3-Hydroxypalmitoyl-[acyl-carrier protein] + NADP+ <=> 3-Oxohexadecanoyl-[acp] + NADPH + H+ (R04543, EC 1.1.1.100). Catalysed by 3-oxoacyl-[acyl-carrier protein] reductase: fabG_2.
Step 27: (3R)-3-Hydroxypalmitoyl-[acyl-carrier protein] <=> trans-Hexadec-2-enoyl-[acp]. (3R)-3-Hydroxypalmitoyl-[acyl-carrier protein] <=> trans-Hexadec-2-enoyl-[acp] + H2O (R04544, EC 4.2.1.59). Catalysed by 3-hydroxyacyl-[acyl-carrier-protein] dehydratase: fabZ.
Step 28: trans-Hexadec-2-enoyl-[acp] <=> Hexadecanoyl-[acp]. Hexadecanoyl-[acp] + NAD+ <=> trans-Hexadec-2-enoyl-[acp] + NADH + H+ (R04969, EC 1.3.1.9). Catalysed by enoyl-[acyl-carrier protein] reductase I: fabI. Alternatively: Hexadecanoyl-[acp] + NADP+ <=> trans-Hexadec-2-enoyl-[acp] + NADPH + H+ (R04970, EC 1.3.1.10, 1.3.1.104). Catalysed by enoyl-[acyl-carrier protein] reductase I: fabI; enoyl-[acyl-carrier protein] reductase III: fabL.

## Fatty acid biosynthesis, initiation (module M00082, complete in this genome)
Step 1: Acetyl-CoA <=> Malonyl-CoA. ATP + Acetyl-CoA + HCO3- <=> ADP + Orthophosphate + Malonyl-CoA (R00742, EC 6.4.1.2). Catalysed by acetyl-CoA carboxylase, biotin carboxylase subunit: accC_1 (NCTC11533_00437); acetyl-CoA carboxylase carboxyl transferase subunit alpha: accA (NCTC11533_01905); acetyl-CoA carboxylase carboxyl transferase subunit beta: accD (NCTC11533_01558); acetyl-CoA carboxylase biotin carboxyl carrier protein: accB (NCTC11533_00438).
Step 2: Malonyl-CoA => Malonyl-[acyl-carrier protein]. Malonyl-CoA + Acyl-carrier protein <=> CoA + Malonyl-[acyl-carrier protein] (R01626, EC 2.3.1.39). Catalysed by [acyl-carrier-protein] S-malonyltransferase: fabD (NCTC11533_01325).
Step 3: From the substrate of step 1: Acetyl-CoA => Acetyl-[acyl-carrier protein]. Reaction R01624. No gene is listed for this step.
Step 4: Acetyl-[acyl-carrier protein] + Malonyl-[acyl-carrier protein] => Acetoacetyl-[acp]. Reaction R04355 (fabFn, fabB_1, fabFc, fabB_2), as in step 1 of module M00083.
* Alternative to steps 3-4: Acetyl-CoA + Malonyl-[acyl-carrier protein] => Acetoacetyl-[acp]. Acetyl-CoA + Malonyl-[acyl-carrier protein] <=> Acetoacetyl-[acp] + CoA + CO2 (R10707, EC 2.3.1.180). Catalysed by 3-oxoacyl-[acyl-carrier-protein] synthase III: fabH (NCTC11533_01324).

## Further reactions
* Hexadecanoic acid => Palmitoyl-CoA. ATP + Hexadecanoic acid + CoA <=> AMP + Palmitoyl-CoA + Diphosphate (R01280, EC 6.2.1.3). Catalysed by long-chain-fatty-acid---CoA ligase: fAA1 (NCTC11533_01031), fadD (NCTC11533_01491).
* Acyl-[acyl-carrier protein] + Malonyl-[acyl-carrier protein] => 3-Oxoacyl-[acyl-carrier protein]. Acyl-[acyl-carrier protein] + Malonyl-[acyl-carrier protein] <=> 3-Oxoacyl-[acyl-carrier protein] + CO2 + Acyl-carrier protein (R02768, EC 2.3.1.179, 2.3.1.41). Catalysed by 3-oxoacyl-[acyl-carrier-protein] synthase I: fabFn; 3-oxoacyl-[acyl-carrier-protein] synthase II: fabB_1, fabFc, fabB_2.
* 3-Oxoacyl-[acyl-carrier protein] <=> (3R)-3-Hydroxyacyl-[acyl-carrier protein]. (3R)-3-Hydroxyacyl-[acyl-carrier protein] + NADP+ <=> 3-Oxoacyl-[acyl-carrier protein] + NADPH + H+ (R02767, EC 1.1.1.100). Catalysed by 3-oxoacyl-[acyl-carrier protein] reductase: fabG_2.
* (3R)-3-Hydroxyacyl-[acyl-carrier protein] <=> trans-2,3-Dehydroacyl-[acyl-carrier protein]. (3R)-3-Hydroxyacyl-[acyl-carrier protein] <=> trans-2,3-Dehydroacyl-[acyl-carrier protein] + H2O (R10208, EC 4.2.1.59). Catalysed by 3-hydroxyacyl-[acyl-carrier-protein] dehydratase: fabZ.
* trans-2,3-Dehydroacyl-[acyl-carrier protein] <=> Acyl-[acyl-carrier protein]. Acyl-[acyl-carrier protein] + NAD+ <=> trans-2,3-Dehydroacyl-[acyl-carrier protein] + NADH + H+ (R01403, EC 1.3.1.9). Catalysed by enoyl-[acyl-carrier protein] reductase I: fabI.
* trans-2,3-Dehydroacyl-[acyl-carrier protein] <=> Acyl-[acyl-carrier protein]. Acyl-[acyl-carrier protein] + NADP+ <=> trans-2,3-Dehydroacyl-[acyl-carrier protein] + NADPH + H+ (R01404, EC 1.3.1.10, 1.3.1.104). Catalysed by enoyl-[acyl-carrier protein] reductase I: fabI; enoyl-[acyl-carrier protein] reductase III: fabL.
* Hexadecanoyl-[acp] + Malonyl-[acyl-carrier protein] => 3-Oxostearoyl-[acp]. Hexadecanoyl-[acp] + Malonyl-[acyl-carrier protein] <=> 3-Oxostearoyl-[acp] + Acyl-carrier protein + CO2 (R07762, EC 2.3.1.179, 2.3.1.41). Catalysed by 3-oxoacyl-[acyl-carrier-protein] synthase I: fabFn; 3-oxoacyl-[acyl-carrier-protein] synthase II: fabB_1, fabFc, fabB_2.
* 3-Oxostearoyl-[acp] <=> (3R)-3-Hydroxyoctadecanoyl-[acyl-carrier protein]. 3-Oxostearoyl-[acp] + NADPH + H+ <=> (3R)-3-Hydroxyoctadecanoyl-[acyl-carrier protein] + NADP+ (R07763, EC 1.1.1.100). Catalysed by 3-oxoacyl-[acyl-carrier protein] reductase: fabG_2.
* (3R)-3-Hydroxyoctadecanoyl-[acyl-carrier protein] <=> (2E)-Octadecenoyl-[acp]. (3R)-3-Hydroxyoctadecanoyl-[acyl-carrier protein] <=> (2E)-Octadecenoyl-[acp] + H2O (R07764, EC 2.3.1.-, 4.2.1.-). Catalysed by 3-hydroxyacyl-[acyl-carrier-protein] dehydratase: fabZ.
* (2E)-Octadecenoyl-[acp] <=> Octadecanoyl-[acyl-carrier protein]. (2E)-Octadecenoyl-[acp] + NADH + H+ <=> Octadecanoyl-[acyl-carrier protein] + NAD+ (R07765, EC 1.3.1.9). Catalysed by enoyl-[acyl-carrier protein] reductase I: fabI.
* Long-chain fatty acid => Long-chain acyl-CoA. ATP + Long-chain fatty acid + CoA <=> AMP + Diphosphate + Long-chain acyl-CoA (R00390, EC 6.2.1.3). Catalysed by long-chain-fatty-acid---CoA ligase: fAA1, fadD.

## Other genes on the map
* acpXL (NCTC11533_00290): acyl carrier protein [K02078]
* acp (NCTC11533_01327): acyl carrier protein [K02078]

## Modules complete in this genome
* beta-Oxidation, acyl-CoA synthesis (M00086)
* Fatty acid biosynthesis, initiation (M00082)
* Fatty acid biosynthesis, elongation (M00083)
